UMP biosynthesis via salvage pathway in Neisseria dentiae

Class: Pyrimidine metabolism. Proteins placed by automatic annotation (unreviewed entries).

Sub-pathway: UMP from uracil
Step 1 of 1: uracil phosphoribosyltransferase (EC 2.4.2.9). Genes: upp (BWD09_08410, A0A1X3D7D6)
  UMP + diphosphate = 5-phospho-alpha-D-ribose 1-diphosphate + uracil [RHEA:13017]

Sub-pathway: UMP from uridine
Step 1 of 1: uridine/cytidine kinase (EC 2.7.1.48). Genes: udk (BWD09_06205, A0A1X3DAU7)
  uridine + ATP = UMP + ADP + H(+) [RHEA:16825]
  cytidine + ATP = CMP + ADP + H(+) [RHEA:24674]
